Exchange and demand reactions in Eubacterium ruminantium ATCC 17233
Subsystem of EMBL GEMs Eubacterium ruminantium ATCC 17233, a genome-scale metabolic model of Eubacterium ruminantium ATCC 17233. It holds 106 reactions.

Boundary reactions, extracellular space, both ways: D-Glucose; H2O; 1,4-alpha-D-glucan; H+; 2-Phosphoglycolate; 3-Oxoadipate; Chloride; 5-Methylthio-D-ribose; L-Arabinose; L Arabinitol; Acetoacetate; Acetaldehyde; Phosphate; Ammonium; Adenine; D-Alanyl-D-alanine; D-Alanine; Cys-Gly; Maltose; Maltotriose; Starch n=1200 repeat units (300 repeat units amylose, 900 repeat units amylopectin, corresponds to potatoe starch); Amylose (n=300 repeat units, alpha-1,4-glc); D Arabinose; L-Lysine; Potassium; L-Proline; Butyrate (n-C4:0); Benzoate; Calcium; 1,5-Diaminopentane; Citrate; Magnesium; Mn2+; Co2+; Zinc; CO2; Cytosine; Cu2+; O2; Decanoate (n-C10:0); Deoxyribose; D-Galacturonate; Fe2+; Reduced glutathione; D-Gluconate; Beta-1,3/1,4-glucan (Barley, n=6, Glc beta1->3,4 Glc); Beta-1,3/1,4-glucan (Barley, n=4, Glc beta1->3,4 Glc); Glycerol 3-phosphate; Glycolate; Glycogen (n=1500 repeat units) (glc alpha 1,4/6 glc); Guanosine; Oxidized glutathione; Hydrogen peroxide; Guanine; Hydrogen sulfide; L-Histidine; 4-Hydroxyphenylacetate; Hypoxanthine; Hexanoate (n-C6:0); Indole 3 acetaldehyde; L-Idonate; Myo-Inositol; Alpha L Arabinan; Lactose; L-alanine-L-glutamate; Laminaribiose; Laminarin (n=30 repeat units, beta -1,3 glc); Two linked disacharide pentapeptide murein units (uncrosslinked, middle of chain); Two disacharide linked murein units, pentapeptide crosslinked tetrapeptide (A2pm->D-ala) (middle of chain); Two disacharide linked murein units, pentapeptide corsslinked tripeptide (A2pm->A2pm) (middle of chain); Three linked disacharide pentapeptide murein units (uncrosslinked, middle of chain); Three disacharide linked murein units (pentapeptide crosslinked tetrapeptide (A2pm->D-ala) tetrapeptide corsslinked tetrapeptide (A2pm->D-ala)) (middle of chain); Two disacharide linked murein units, tetrapeptide corsslinked tetrapeptide (A2pm->D-ala) (middle of chain); Three disacharide linked murein units (tetrapeptide crosslinked tetrapeptide (A2pm->D-ala) & tetrapeptide corsslinked tetrapeptide (A2pm->D-ala)) (middle of chain); Two linked disacharide pentapeptide and tetrapeptide murein units (uncrosslinked, middle of chain); Two linked disacharide tetrapeptide murein units (uncrosslinked, middle of chain); Two linked disacharide tetrapeptide and tripeptide murein units (uncrosslinked, middle of chain); Two linked disacharide pentapeptide and tripeptide murein units (uncrosslinked, middle of chain); Melibiose; L-Methionine; Undecaprenyl-diphospho-N-acetylmuramoyl-(N-acetylglucosamine)-L-ala-D-glu-meso-2,6-diaminopimeloyl-D-ala-D-ala; Undecaprenyl diphosphate; Methanesulfonate; Nitrogen; NMN; Undecaprenyl diphosphate galactose-rhamnose-mannose-abequose-acetyl; Octanoate (n-C8:0); Phenylacetic acid; Pullulan (n=1200 repeat units, alpha-1,4 and alph-1,6 bounds); Quinate; Sulfate; Raffinose; Spermidine; D-Ribose; Sulfur; Xanthosine; Xylan (12 backbone units, 3 glcur side chain); Xylan (4 backbone units, 1 glcur side chain); Xylan (8 backbone units, 2 glcur side chain); Xylotriose; D-Xylose; Xylobiose; L-Xylulose.

Boundary reactions, cytosol, leaves the system: 4-Hydroxy-benzyl alcohol; 5'-deoxyribose; (2R,4S)-2-methyl-2,3,3,4-tetrahydroxytetrahydrofuran.